# Mismatch repair - Actomonas aquatica
KEGG pathway aaqw03430
Organism: Actomonas aquatica (Prokaryotes > Bacteria > Verrucomicrobiota > Actomonas)
The steps and any description are KEGG's general ones. This genome's genes are matched to them by orthology.
Only part of this genome's gene assignments is listed here.
Class: Genetic Information Processing > Replication and repair

Genes:
- ligA (K1X11_012390): DNA ligase (NAD+) [K01972; EC 6.5.1.2]
- ligA (K1X11_021410): DNA ligase (NAD+) [K01972; EC 6.5.1.2]
- dnaE (K1X11_008515): DNA polymerase III subunit alpha [K02337; EC 2.7.7.7]
- dnaN (K1X11_014840): DNA polymerase III subunit beta [K02338; EC 2.7.7.7]
- dnaX (K1X11_007520): DNA polymerase III subunit gamma/tau [K02343; EC 2.7.7.7]
- ssb (K1X11_022660): single-strand DNA-binding protein [K03111]
- mutS (K1X11_002815): DNA mismatch repair protein MutS [K03555]
- mutL (K1X11_008735): DNA mismatch repair protein MutL [K03572]
- xseA (K1X11_008990): exodeoxyribonuclease VII large subunit [K03601; EC 3.1.11.6]
- xseB (K1X11_003450): exodeoxyribonuclease VII small subunit [K03602; EC 3.1.11.6]
- recJ (K1X11_006405): single-stranded-DNA-specific exonuclease [K07462; EC 3.1.-.-]
